CTP biosynthesis via de novo pathway in Duganella vulcania

Class: Pyrimidine metabolism. Proteins placed by automatic annotation (unreviewed entries).

Sub-pathway: UDP from UMP (UMPK route)
Step 1 of 1: UMP kinase (EC 2.7.4.22). Genes: pyrH (GTP81_21525, A0A845G238)
  UMP + ATP = UDP + ADP [RHEA:24400]

Sub-pathway: CTP from UDP
Step 2 of 2: CTP synthase (glutamine hydrolyzing) (EC 6.3.4.2). Genes: pyrG (GTP81_11540, A0A845HLE0)
  UTP + L-glutamine + ATP + H2O = CTP + L-glutamate + ADP + phosphate + 2 H(+) [RHEA:26426]
  L-glutamine + H2O = L-glutamate + NH4(+) [RHEA:15889]
  UTP + NH4(+) + ATP = CTP + ADP + phosphate + 2 H(+) [RHEA:16597]
